13-LOX and 13-HPL pathway

Organism: Secale cereale
Source: Plant Reactome R-SCR-1119618; GO: lipoxygenase pathway (GO:0019372)

Inferred computationally, by protein orthology, from the curated rice pathway; names of forms and residue numbers follow that pathway's proteins.

Part of: Secondary metabolism

Steps (the source gives no order):

Step 1. Lipoxygenase
Inputs: LINA + O2
Outputs: 13-HPOD
Compartment: cytosol
Where:
  LINA = linoleic acid
  13-HPOD = 13(S)-HPODE

Step 2. O2+linolenate->13-HPOT
Inputs: ALA + O2
Outputs: 13-HPOT
Compartment: cytosol
Catalyst: Linoleate 13S-lipoxygenase., linoleate 13S-lipoxygenase activity (EC 1.13.11.12)
Where:
  ALA = alpha-linolenic acid
  13-HPOT = (9Z,11E,13S,15Z)-13-hydroperoxyoctadeca-9,11,15-trienoic acid
  Linoleate 13S-lipoxygenase. = any of SECCE7Rv1G0463980, SECCE2Rv1G0104750, SECCE6Rv1G0388090, SECCE4Rv1G0244470, Homologues of lipoxygenase 2.1 (LOC_OS12G37260.1)
  Homologues of lipoxygenase 2.1 (LOC_OS12G37260.1) = any of SECCEUnv1G0531940, SECCE4Rv1G0279790, SECCEUnv1G0562080, SECCE4Rv1G0279760, SECCE4Rv1G0279770
Follows, from another pathway: a phosphatidylcholine+H2O->a 1-acyl-2-lyso-glycerophosphocholine+linolenate (in Jasmonic acid biosynthesis)

Participating genes (9): SECCE2Rv1G0104750, SECCE4Rv1G0244470, SECCE4Rv1G0279760, SECCE4Rv1G0279770, SECCE4Rv1G0279790, SECCE6Rv1G0388090, SECCE7Rv1G0463980, SECCEUnv1G0531940, SECCEUnv1G0562080